A KEGG organism pathway
Organism: Sitophilus oryzae (rice weevil) (Eukaryotes > Animals > Insects > Coleoptera)
Projected from a reference pathway through KEGG orthologs, so not all of it need apply to this organism.

## Interactions and regulation (reference wiring, genes placed by orthology)
  115875404 [ATR] phosphorylates Fancm and FANCI.
  Fancm binds 115880221 [APITD1]/115886140 [STRA13].
  The complex of Usp1 + 115888228 [WDR48] inhibits Fancl.
  The complex of Fancm + Fancl + 115882327 [UBE2T] + 115880221 [APITD1]/115886140 [STRA13] + 115880820 [HES1]/115880822 [HES1] ubiquitinates FANCI and 115889510 [FANCD2].
  115889510 [FANCD2] activates 115874940 [FAN1].
  115874940 [FAN1] activates the complex of Mlh1 + Pms2.
  The complex of 115878344 [BLM] + 115887884 [RMI1] + 115885256 [TOP3]/115888746 [TOP3] binds Fancm and RpA-70/RPA2/115883041 [RPA3].

## Genes
  115875404: serine/threonine-protein kinase ATR-like isoform X1 [K06640; EC 2.7.11.1]
  Fancm (115886430): uncharacterized protein LOC115886430 [K10896]
  115880221: centromere protein S-like [K11511]
  115886140: centromere protein X-like [K15360]
  115880820: transcription factor HES-2-like [K06054]
  115880822: enhancer of split m7 protein-like [K06054]
  Fancl (115880013): E3 ubiquitin-protein ligase FANCL [K10606; EC 2.3.2.27]
  115888228: WD repeat-containing protein 48 homolog [K15361]
  Usp1 (115879720): ubiquitin carboxyl-terminal hydrolase 1 isoform X1 [K11832; EC 3.4.19.12]
  115882327: ubiquitin-conjugating enzyme E2 T-like [K13960; EC 2.3.2.23]
  FANCI (115889526): Fanconi anemia group I protein [K10895]
  115889510: Fanconi anemia group D2 protein homolog [K10891]
  115890327: DNA repair protein RAD51 homolog 3 [K10870]
  spn-A (115874797): DNA repair protein RAD51 homolog 1 [K04482]
  115874940: fanconi-associated nuclease 1-like isoform X1 [K15363; EC 3.1.21.-, 3.1.4.1]
  Mlh1 (115877079): DNA mismatch repair protein Mlh1 [K08734]
  Pms2 (115882169): mismatch repair endonuclease PMS2 [K10858]
  115888648: LOW QUALITY PROTEIN: DNA repair protein REV1-like [K03515; EC 2.7.7.-]
  115889677: DNA repair protein REV1-like [K03515; EC 2.7.7.-]
  DNApol-zeta (115881359): DNA polymerase zeta catalytic subunit isoform X1 [K02350; EC 2.7.7.7]
  DNApol-eta (115887836): DNA polymerase eta [K03509; EC 2.7.7.7]
  PolI (115882734): DNA polymerase iota [K03510; EC 2.7.7.7]
  115887884: recQ-mediated genome instability protein 1-like isoform X1 [K10990]
  115885256: DNA topoisomerase 3-beta-1 [K03165; EC 5.6.2.1]
  115888746: DNA topoisomerase 3-alpha [K03165; EC 5.6.2.1]
  115878344: Bloom syndrome protein homolog isoform X1 [K10901; EC 5.6.2.4]
  RpA-70 (115880325): replication protein A 70 kDa DNA-binding subunit [K07466]
  RPA2 (115888426): replication protein A 32 kDa subunit-B [K10739]
  115883041: replication protein A 14 kDa subunit-like [K10740]
  mus81 (115891202): crossover junction endonuclease MUS81 [K08991; EC 3.1.22.-]
  mms4 (115882048): probable crossover junction endonuclease EME2 [K10882; EC 3.1.22.-]
  mei-9 (115878661): DNA repair endonuclease XPF [K10848; EC 3.1.-.-]
  Ercc1 (115889618): DNA excision repair protein ERCC-1 [K10849]
  115883800: structure-specific endonuclease subunit slx1 isoform X1 [K15078; EC 3.6.1.-]

Name of this pathway: Fanconi anemia pathway - Sitophilus oryzae (rice weevil)
KEGG pathway soy03460
Class: Genetic Information Processing > Replication and repair

The Fanconi anemia pathway is required for the efficient repair of damaged DNA, especially interstrand cross-links (ICLs). DNA ICL is directly recognized by FANCM and associated proteins, that recruit the FA core complex. The FA core complex monoubiquitinates FANCD2 and FANCI. The monoubiquitinated FANCD2/FANCI becomes an active form and interacts with a series of DNA repair proteins and facilitates downstream repair pathways. Fanconi anemia is caused by mutations in one of at least 13 FA genes and is characterized by congenital growth abnormalities, bone marrow failure and cancer predisposition.
